Organism: Homo sapiens

Predicted complexes listed under this subunit:
1. CHCHD6, [this subunit] [hu.MAP]

Subunit: CHCHD3